A KEGG organism pathway
Organism: Xanthomonas theicola (Prokaryotes > Bacteria > other Gammaproteobacteria > Xanthomonas)
The steps and any description are KEGG's general ones. This genome's genes are matched to them by orthology.
Only part of this genome's gene assignments is listed here.

Reactions:
* trans-3-Chloro-2-propene-1-ol => trans-3-Chloroallyl aldehyde. trans-3-Chloro-2-propene-1-ol + NAD+ <=> trans-3-Chloroallyl aldehyde + NADH + H+ (R05233, EC 1.1.1.1). Catalysed by S-(hydroxymethyl)glutathione dehydrogenase / alcohol dehydrogenase: G4Q83_19130.
* cis-3-Chloro-2-propene-1-ol => cis-3-Chloroallyl aldehyde. cis-3-Chloro-2-propene-1-ol + NAD+ <=> cis-3-Chloroallyl aldehyde + NADH + H+ (R05234, EC 1.1.1.1). Catalysed by S-(hydroxymethyl)glutathione dehydrogenase / alcohol dehydrogenase: G4Q83_19130.

Name of this pathway: Chloroalkane and chloroalkene degradation - Xanthomonas theicola
KEGG pathway xth00625
Class: Metabolism > Xenobiotics biodegradation and metabolism
